Organism: Aegilops umbellulata

Inferred computationally, by protein orthology, from the curated rice pathway; names of forms and residue numbers follow that pathway's proteins.

Steps (the source gives no order):

1. 2-dehydro-3-deoxyphosphooctonate aldolase
Equation: D-arabinose 5-phosphate + H2O + PEP -> 3-deoxy-D-manno-octulosonate 8-P + Pi
Compartment: cytosol
Catalyst: AeUmb.TA1851.r1.2UG0044400, 3-deoxy-8-phosphooctulonate synthase activity (EC 2.5.1.55)
Where:
  D-arabinose 5-phosphate = aldehydo-D-arabinose 5-phosphate
  PEP = phosphonatoenolpyruvate
  3-deoxy-D-manno-octulosonate 8-P = 8-phospho-3-deoxy-D-manno-oct-2-ulosonic acid

2. 3-deoxy-manno-octulosonate cytidylyltransferase
Equation: 3-deoxy-D-manno-octulosonate + CTP -> CMP-3-deoxy-D-manno-octulosonate + PPi
Compartment: cytosol
Catalyst: AeUmb.TA1851.r1.6UG0045740, 3-deoxy-manno-octulosonate cytidylyltransferase activity (EC 2.7.7.38)
Where:
  3-deoxy-D-manno-octulosonate = keto-3-deoxy-D-manno-octulosonic acid
  CMP-3-deoxy-D-manno-octulosonate = CMP-3-deoxy-alpha-D-manno-octulosonic acid

Participating genes (2): AeUmb.TA1851.r1.2UG0044400, AeUmb.TA1851.r1.6UG0045740

Pathway: CMP-KDO biosynthesis II (from D-arabinose 5-phosphate)
Plant Reactome R-AUM-1119532; GO: purine deoxyribonucleotide biosynthetic process (GO:0009153)

Part of: Carbohydrate metabolism